Hydrogen sulfide biosynthesis in Sulfurimonas lithotrophica

Class: Sulfur metabolism. Proteins placed by automatic annotation (unreviewed entries).

Sub-pathway: sulfite from sulfate
Step 1 of 3: sulfate adenylyltransferase (EC 2.7.7.4). Genes: cysD (FJR48_03730, A0A5P8NZJ6), cysN (FJR48_03735, A0A5P8NZU9)
  sulfate + ATP + H(+) = adenosine 5'-phosphosulfate + diphosphate [RHEA:18133]
Step 2 of 3: adenylyl-sulfate kinase (EC 2.7.1.25). Genes: cysC (FJR48_03740, A0A5P8NZK6), cysC (FJR48_03745, A0A5P8NZL0)
  adenosine 5'-phosphosulfate + ATP = 3'-phosphoadenylyl sulfate + ADP + H(+) [RHEA:24152]
